MapMan bin: RNA processing > organelle machinery > RNA modification > C-to-U RNA editing > PPR-type RNA editing factor activities > RNA editing factor (SLO2)
Species: Coffea canephora
Database: MapMan bin assignment (PLAZA 5.0)
Identifier: 16.11.3.3.4.2
Parent bin: RNA processing > organelle machinery > RNA modification > C-to-U RNA editing > PPR-type RNA editing factor activities

Genes assigned to this bin (1):
- Cc07_g18790
